EMBL GEMs Marinobacter adhaerens HP15: Transport, Inner Membrane
Organism: Marinobacter adhaerens HP15
133 reactions and 79 genes.
The model file names no subsystems; reactions are grouped by the subsystem or pathway that their identifiers have in BiGG, VMH, KEGG or MetaCyc, so a group may be only a fragment of its pathway.

1. 2-Acyl-sn-glycero-3-phosphoethanolamine (n-C12:0) transporter via facilitated diffusion (periplasm) (2AGPE120tipp)
   2-Acyl-sn-glycero-3-phosphoethanolamine (n-C12:0) [periplasm] -> 2-Acyl-sn-glycero-3-phosphoethanolamine (n-C12:0) [cytosol]

2. 2-Acyl-sn-glycero-3-phosphoethanolamine (n-C14:0) transporter via facilitated diffusion (periplasm) (2AGPE140tipp)
   2-Acyl-sn-glycero-3-phosphoethanolamine (n-C14:0) [periplasm] -> 2-Acyl-sn-glycero-3-phosphoethanolamine (n-C14:0) [cytosol]

3. 2-Acyl-sn-glycero-3-phosphoethanolamine (n-C14:1) transporter via facilitated diffusion (periplasm) (2AGPE141tipp)
   2-Acyl-sn-glycero-3-phosphoethanolamine (n-C14:1) [periplasm] -> 2-Acyl-sn-glycero-3-phosphoethanolamine (n-C14:1) [cytosol]

4. 2-Acyl-sn-glycero-3-phosphoethanolamine (n-C16:0) transporter via facilitated diffusion (periplasm) (2AGPE160tipp)
   2-Acyl-sn-glycero-3-phosphoethanolamine (n-C16:0) [periplasm] -> 2-Acyl-sn-glycero-3-phosphoethanolamine (n-C16:0) [cytosol]

5. 2-Acyl-sn-glycero-3-phosphoethanolamine (n-C16:1) transporter via facilitated diffusion (periplasm) (2AGPE161tipp)
   2-Acyl-sn-glycero-3-phosphoethanolamine (n-C16:1) [periplasm] -> 2-Acyl-sn-glycero-3-phosphoethanolamine (n-C16:1) [cytosol]

6. 2-Acyl-sn-glycero-3-phosphoethanolamine (n-C18:0) transporter via facilitated diffusion (periplasm) (2AGPE180tipp)
   2-Acyl-sn-glycero-3-phosphoethanolamine (n-C18:0) [periplasm] -> 2-Acyl-sn-glycero-3-phosphoethanolamine (n-C18:0) [cytosol]

7. 2-Acyl-sn-glycero-3-phosphoethanolamine (n-C18:1) transporter via facilitated diffusion (periplasm) (2AGPE181tipp)
   2-Acyl-sn-glycero-3-phosphoethanolamine (n-C18:1) [periplasm] -> 2-Acyl-sn-glycero-3-phosphoethanolamine (n-C18:1) [cytosol]

8. 2-Acyl-sn-glycero-3-phosphoglycerol (n-C12:0) transporter via facilitated diffusion (periplasm) (2AGPG120tipp)
   2-Acyl-sn-glycero-3-phosphoglycerol (n-C12:0) [periplasm] -> 2-Acyl-sn-glycero-3-phosphoglycerol (n-C12:0) [cytosol]

9. 2-Acyl-sn-glycero-3-phosphoglycerol (n-C14:0) transporter via facilitated diffusion (periplasm) (2AGPG140tipp)
   2-Acyl-sn-glycero-3-phosphoglycerol (n-C14:0) [periplasm] -> 2-Acyl-sn-glycero-3-phosphoglycerol (n-C14:0) [cytosol]

10. 2-Acyl-sn-glycero-3-phosphoglycerol (n-C14:1) transporter via facilitated diffusion (periplasm) (2AGPG141tipp)
   2-Acyl-sn-glycero-3-phosphoglycerol (n-C14:1) [periplasm] -> 2-Acyl-sn-glycero-3-phosphoglycerol (n-C14:1) [cytosol]

11. 2-Acyl-sn-glycero-3-phosphoglycerol (n-C16:0) transporter via facilitated diffusion (periplasm) (2AGPG160tipp)
   2-Acyl-sn-glycero-3-phosphoglycerol (n-C16:0) [periplasm] -> 2-Acyl-sn-glycero-3-phosphoglycerol (n-C16:0) [cytosol]

12. 2-Acyl-sn-glycero-3-phosphoglycerol (n-C16:1) transporter via facilitated diffusion (periplasm) (2AGPG161tipp)
   2-Acyl-sn-glycero-3-phosphoglycerol (n-C16:1) [periplasm] -> 2-Acyl-sn-glycero-3-phosphoglycerol (n-C16:1) [cytosol]

13. 2-Acyl-sn-glycero-3-phosphoglycerol (n-C18:0) transporter via facilitated diffusion (periplasm) (2AGPG180tipp)
   2-Acyl-sn-glycero-3-phosphoglycerol (n-C18:0) [periplasm] -> 2-Acyl-sn-glycero-3-phosphoglycerol (n-C18:0) [cytosol]

14. 2-Acyl-sn-glycero-3-phosphoglycerol (n-C18:1) transporter via facilitated diffusion (periplasm) (2AGPG181tipp)
   2-Acyl-sn-glycero-3-phosphoglycerol (n-C18:1) [periplasm] -> 2-Acyl-sn-glycero-3-phosphoglycerol (n-C18:1) [cytosol]

15. H+/Isovalerate symport (periplasm) (3MBt2pp)
   H+ [periplasm] + 3-Methylbutanoic acid [periplasm] -> H+ [cytosol] + 3-Methylbutanoic acid [cytosol]
   Genes: KQ249_RS10395 [WP_014576696_1]

16. Na+/Isovalerate symport (periplasm) (3MBt4pp)
   Sodium [periplasm] + 3-Methylbutanoic acid [periplasm] -> Sodium [cytosol] + 3-Methylbutanoic acid [cytosol]
   Genes: KQ249_RS10395 [WP_014576696_1]

17. Acetate reversible transport via proton symport (periplasm) (ACt2rpp)
   Acetate [periplasm] + H+ [periplasm] <-> Acetate [cytosol] + H+ [cytosol]
   Genes: KQ249_RS10395 [WP_014576696_1]

18. Na+/Acetate symport (periplasm) (ACt4pp)
   Acetate [periplasm] + Sodium [periplasm] <-> Acetate [cytosol] + Sodium [cytosol]
   Genes: KQ249_RS10395 [WP_014576696_1]

19. Adenine transport via proton symport (reversible) (periplasm) (ADEt2rpp)
   Adenine [periplasm] + H+ [periplasm] <-> Adenine [cytosol] + H+ [cytosol]
   Genes: KQ249_RS16845 [WP_014577837_1]

20. D-alanyl-D-alanine (DalaDala) transport via ABC system (periplasm) (ALAALAabcpp)
   ATP [cytosol] + H2O [cytosol] + D-Alanyl-D-alanine [periplasm] -> ADP [cytosol] + D-Alanyl-D-alanine [cytosol] + H+ [cytosol] + Phosphate [cytosol]
   Genes: (KQ249_RS05100 [WP_014575818_1] and KQ249_RS05105 [WP_014575819_1] and KQ249_RS05110 [WP_014575820_1] and KQ249_RS05090 [WP_041644889_1] and KQ249_RS05095 [WP_041644890_1]) or (KQ249_RS05100 [WP_014575818_1] and KQ249_RS05105 [WP_014575819_1] and KQ249_RS05110 [WP_014575820_1] and KQ249_RS05095 [WP_041644890_1] and KQ249_RS18120 [WP_041645492_1])

21. Arsenite transporter via sodium antiport (periplasm) (ASO3t4pp)
   Arsenite [cytosol] + Sodium [periplasm] -> Sodium [cytosol] + Arsenite [periplasm]
   Genes: arsB [WP_014578580_1]

22. L-aspartate transport via ABC system (periplasm) (ASPabcpp), EC 3.6.3.21
   ATP [cytosol] + H2O [cytosol] + L-Aspartate [periplasm] -> ADP [cytosol] + L-Aspartate [cytosol] + H+ [cytosol] + Phosphate [cytosol]
   Genes: KQ249_RS15115 [WP_014577528_1] and WP_039882079.1 and KQ249_RS15110 [WP_041645302_1] and WP_085987852.1

23. L-aspartate transport in via proton symport (periplasm) (ASPt2pp)
   L-Aspartate [periplasm] + H+ [periplasm] -> L-Aspartate [cytosol] + H+ [cytosol]
   Genes: KQ249_RS17480 [WP_041645455_1]

24. Butyrate transport via proton symport, reversible (periplasm) (BUTt2rpp)
   Butyrate (n-C4:0) [periplasm] + H+ [periplasm] <-> Butyrate (n-C4:0) [cytosol] + H+ [cytosol]
   Genes: KQ249_RS10395 [WP_014576696_1]

25. Butyrate transport via sodium symport (periplasm) (BUTt4pp)
   Butyrate (n-C4:0) [periplasm] + Sodium [periplasm] -> Butyrate (n-C4:0) [cytosol] + Sodium [cytosol]
   Genes: KQ249_RS10395 [WP_014576696_1]

26. Calcium transport via ABC system (periplasm) (CA2abcpp), EC 3.6.3.8
   ATP [cytosol] + H2O [cytosol] + Calcium [periplasm] -> ADP [cytosol] + Calcium [cytosol] + H+ [cytosol] + Phosphate [cytosol]
   Genes: KQ249_RS00170 [WP_014578548_1]

27. L-Cysteinylglycine (Cys-Gly) transport via ABC system (periplasm) (CGLYabcpp)
   ATP [cytosol] + H2O [cytosol] + Cys-Gly [periplasm] -> ADP [cytosol] + Cys-Gly [cytosol] + H+ [cytosol] + Phosphate [cytosol]
   Genes: (KQ249_RS05100 [WP_014575818_1] and KQ249_RS05105 [WP_014575819_1] and KQ249_RS05110 [WP_014575820_1] and KQ249_RS05090 [WP_041644889_1] and KQ249_RS05095 [WP_041644890_1]) or (KQ249_RS05100 [WP_014575818_1] and KQ249_RS05105 [WP_014575819_1] and KQ249_RS05110 [WP_014575820_1] and KQ249_RS05095 [WP_041644890_1] and KQ249_RS18120 [WP_041645492_1])

28. Choline transport via ABC system (periplasm) (CHLabcpp)
   ATP [cytosol] + H2O [cytosol] + Choline [periplasm] -> ADP [cytosol] + Choline [cytosol] + H+ [cytosol] + Phosphate [cytosol]
   Genes: KQ249_RS09085 [WP_014576472_1] and KQ249_RS09090 [WP_014576473_1] and KQ249_RS09095 [WP_014576474_1] and osmF [WP_049784460_1]

29. CO2 transporter via diffusion (periplasm) (CO2tpp)
   CO2 [periplasm] <-> CO2 [cytosol]
   Genes: none (spontaneous)

30. L-carnitine transport via ABC system (periplasm) (CRNabcpp)
   ATP [cytosol] + H2O [cytosol] + L-Carnitine [periplasm] -> ADP [cytosol] + L-Carnitine [cytosol] + H+ [cytosol] + Phosphate [cytosol]

31. L-carnitine outward transport (H+ antiport) (CRNt2rpp)
   L-Carnitine [periplasm] + H+ [periplasm] <-> L-Carnitine [cytosol] + H+ [cytosol]
   Genes: WP_014576777.1

32. D-carnitine outward transport (H+ antiport) (CRNDt2rpp)
   D-Carnitine [periplasm] + H+ [periplasm] <-> D-Carnitine [cytosol] + H+ [cytosol]
   Genes: WP_014576777.1

33. Cytosine transport in via proton symport (periplasm) (CSNt2pp)
   Cytosine [periplasm] + H+ [periplasm] -> Cytosine [cytosol] + H+ [cytosol]
   Genes: codB [WP_014578033_1] or codB [WP_049784501_1]

34. D-alanine transport in via proton symport (periplasm) (DALAt2pp)
   D-Alanine [periplasm] + H+ [periplasm] -> D-Alanine [cytosol] + H+ [cytosol]

35. Ethanol reversible transport via diffusion (periplasm) (ETOHtrpp)
   Ethanol [periplasm] <-> Ethanol [cytosol]
   Genes: none (spontaneous)

36. Formamide transport (FOAMtrpp)
   Formamide [cytosol] <-> Formamide [periplasm]

37. Sn-glycerol-3-phosphoethanolamine transport via ABC system (periplasm) (G3PEabcpp)
   ATP [cytosol] + H2O [cytosol] + Sn-Glycero-3-phosphoethanolamine [periplasm] -> ADP [cytosol] + Sn-Glycero-3-phosphoethanolamine [cytosol] + H+ [cytosol] + Phosphate [cytosol]

38. Sn-glycerol-3-phosphoglycerol transport via ABC system (periplasm) (G3PGabcpp)
   ATP [cytosol] + H2O [cytosol] + Glycerophosphoglycerol [periplasm] -> ADP [cytosol] + Glycerophosphoglycerol [cytosol] + H+ [cytosol] + Phosphate [cytosol]

39. D-glucose transport via ABC system (periplasm) (GLCabcpp), EC 3.6.3.17
   ATP [cytosol] + H2O [cytosol] + D-Glucose [periplasm] -> ADP [cytosol] + D-Glucose [cytosol] + H+ [cytosol] + Phosphate [cytosol]
   Genes: KQ249_RS18855 [WP_014578202_1] and KQ249_RS18860 [WP_014578203_1] and KQ249_RS18865 [WP_014578204_1] and KQ249_RS18870 [WP_041645557_1]

40. D-glucuronate transport via proton symport, reversible (periplasm) (GLCURt2rpp)
   D-Glucuronate [periplasm] + H+ [periplasm] <-> D-Glucuronate [cytosol] + H+ [cytosol]

41. L-glutamate transport via ABC system (periplasm) (GLUabcpp), EC 3.6.3.21
   ATP [cytosol] + H2O [cytosol] + L-Glutamate [periplasm] -> ADP [cytosol] + L-Glutamate [cytosol] + H+ [cytosol] + Phosphate [cytosol]
   Genes: KQ249_RS15115 [WP_014577528_1] and WP_039882079.1 and KQ249_RS15110 [WP_041645302_1] and WP_085987852.1

42. L-glutamate transport via proton symport, reversible (periplasm) (GLUt2rpp)
   L-Glutamate [periplasm] + H+ [periplasm] <-> L-Glutamate [cytosol] + H+ [cytosol]
   Genes: KQ249_RS17480 [WP_041645455_1]

43. Glycine betaine transport via ABC system (periplasm) (GLYBabcpp)
   ATP [cytosol] + H2O [cytosol] + Glycine betaine [periplasm] -> ADP [cytosol] + Glycine betaine [cytosol] + H+ [cytosol] + Phosphate [cytosol]
   Genes: (KQ249_RS09090 [WP_014576473_1] and KQ249_RS09095 [WP_014576474_1]) or (KQ249_RS09085 [WP_014576472_1] and KQ249_RS09090 [WP_014576473_1] and KQ249_RS09095 [WP_014576474_1] and osmF [WP_049784460_1])

44. Glycine betaine transport via proton symport (periplasm) (GLYBt2pp)
   Glycine betaine [periplasm] + H+ [periplasm] -> Glycine betaine [cytosol] + H+ [cytosol]
   Genes: WP_014576777.1

45. Sn-Glycerol 3-phosphate transport via ABC system (periplasm) (GLYC3Pabcpp), EC 3.6.3.20
   ATP [cytosol] + H2O [cytosol] + Glycerol 3-phosphate [periplasm] -> ADP [cytosol] + Glycerol 3-phosphate [cytosol] + H+ [cytosol] + Phosphate [cytosol]

46. Glycerol transport via channel (periplasm) (GLYCtpp)
   Glycerol [cytosol] <-> Glycerol [periplasm]
   Genes: none (spontaneous)

47. Guanine transport via diffusion (periplasm) (GUAtpp)
   Guanine [periplasm] <-> Guanine [cytosol]

48. H2O transport via diffusion (periplasm) (H2Otpp)
   H2O [periplasm] <-> H2O [cytosol]
   Genes: none (spontaneous)

49. H2s transport (periplasm) (H2St1pp)
   Hydrogen sulfide [cytosol] -> Hydrogen sulfide [periplasm]
   Genes: none (spontaneous)

50. Hexanoate transport via proton symport, reversible (periplasm) (HEXt2rpp)
   H+ [periplasm] + Hexanoate (n-C6:0) [periplasm] <-> H+ [cytosol] + Hexanoate (n-C6:0) [cytosol]

51. L-histidine transport via ABC system (periplasm) (HISabcpp), EC 3.6.3.21
   ATP [cytosol] + H2O [cytosol] + L-Histidine [periplasm] -> ADP [cytosol] + H+ [cytosol] + L-Histidine [cytosol] + Phosphate [cytosol]
   Genes: KQ249_RS15115 [WP_014577528_1] and WP_039882079.1 and KQ249_RS15110 [WP_041645302_1] and WP_085987852.1

52. L-histidine reversible transport via proton symport (periplasm) (HISt2rpp)
   H+ [periplasm] + L-Histidine [periplasm] <-> H+ [cytosol] + L-Histidine [cytosol]

53. L-isoleucine transport via ABC system (periplasm) (ILEabcpp)
   ATP [cytosol] + H2O [cytosol] + L-Isoleucine [periplasm] -> ADP [cytosol] + H+ [cytosol] + L-Isoleucine [cytosol] + Phosphate [cytosol]
   Genes: (KQ249_RS15115 [WP_014577528_1] and WP_039882079.1 and KQ249_RS15110 [WP_041645302_1] and WP_085987852.1) or (KQ249_RS19390 [WP_008171549_1] and KQ249_RS19370 [WP_014578283_1] and livH [WP_014578284_1] and KQ249_RS19380 [WP_014578285_1] and livG [WP_014578286_1]) or (KQ249_RS17620 [WP_008173788_1] and WP_014577970.1 and KQ249_RS17625 [WP_014577971_1] and KQ249_RS17630 [WP_014577972_1] and KQ249_RS17635 [WP_014577973_1])

54. Isethionate transport via ABC system (periplasm) (ISETACabcpp)
   ATP [cytosol] + H2O [cytosol] + Isethionic acid [periplasm] -> ADP [cytosol] + H+ [cytosol] + Isethionic acid [cytosol] + Phosphate [cytosol]
   Genes: (KQ249_RS19795 [WP_008171002_1] and KQ249_RS19800 [WP_014578369_1] and KQ249_RS00455 [WP_041645704_1]) or (KQ249_RS19800 [WP_014578369_1] and KQ249_RS00455 [WP_041645704_1] and KQ249_RS19905 [WP_049784497_1])

55. KDO(2)-lipid IV A transport via ABC system (periplasm) (K2L4Aabcpp)
   ATP [cytosol] + H2O [cytosol] + KDO(2)-lipid IV(A) [cytosol] -> ADP [cytosol] + H+ [cytosol] + Phosphate [cytosol] + KDO(2)-lipid IV(A) [periplasm]
   Genes: KQ249_RS01840 [WP_008176603_1] or KQ249_RS08345 [WP_014576329_1]

56. L-leucine transport via ABC system (periplasm) (LEUabcpp)
   ATP [cytosol] + H2O [cytosol] + L-Leucine [periplasm] -> ADP [cytosol] + H+ [cytosol] + L-Leucine [cytosol] + Phosphate [cytosol]
   Genes: (KQ249_RS19390 [WP_008171549_1] and livH [WP_014578284_1] and KQ249_RS19380 [WP_014578285_1] and livG [WP_014578286_1]) or (KQ249_RS15115 [WP_014577528_1] and WP_039882079.1 and KQ249_RS15110 [WP_041645302_1] and WP_085987852.1) or (KQ249_RS19390 [WP_008171549_1] and KQ249_RS19370 [WP_014578283_1] and livH [WP_014578284_1] and KQ249_RS19380 [WP_014578285_1] and livG [WP_014578286_1]) or (KQ249_RS19390 [WP_008171549_1] and KQ249_RS19370 [WP_014578283_1] and livH [WP_014578284_1] and livG [WP_014578286_1] and KQ249_RS03710 [WP_014579205_1]) or (KQ249_RS17620 [WP_008173788_1] and WP_014577970.1 and KQ249_RS17625 [WP_014577971_1] and KQ249_RS17630 [WP_014577972_1] and KQ249_RS17635 [WP_014577973_1])

57. L-lysine transport out via proton antiport (cytoplasm to periplasm) (LYSt3pp)
   L-Lysine [cytosol] + H+ [periplasm] -> H+ [cytosol] + L-Lysine [periplasm]
   Genes: KQ249_RS08490 [WP_014576356_1] or KQ249_RS09335 [WP_014576519_1]

58. Methanol reversible transport via diffusion (periplasm) (MEOHtrpp)
   Methanol [periplasm] <-> Methanol [cytosol]
   Genes: none (spontaneous)

59. L-methionine transport via ABC system (periplasm) (METabcpp)
   ATP [cytosol] + H2O [cytosol] + L-Methionine [periplasm] -> ADP [cytosol] + H+ [cytosol] + L-Methionine [cytosol] + Phosphate [cytosol]
   Genes: (KQ249_RS02790 [WP_008176987_1] and KQ249_RS02795 [WP_008176989_1]) or (KQ249_RS02790 [WP_008176987_1] and KQ249_RS02795 [WP_008176989_1] and KQ249_RS02800 [WP_014579024_1]) or (KQ249_RS15115 [WP_014577528_1] and WP_039882079.1 and KQ249_RS15110 [WP_041645302_1] and WP_085987852.1)

60. Methanesulfonate transport via ABC system (periplasm) (MSO3abcpp)
   ATP [cytosol] + H2O [cytosol] + Methanesulfonate [periplasm] -> ADP [cytosol] + H+ [cytosol] + Methanesulfonate [cytosol] + Phosphate [cytosol]
   Genes: KQ249_RS19800 [WP_014578369_1] and KQ249_RS00455 [WP_041645704_1] and KQ249_RS19905 [WP_049784497_1]

61. XYLtpp (M_XYLtpp)
   M-Xylene [periplasm] <-> M-Xylene [cytosol]

62. Nitrate transport via ABC system (periplasm) (NO3abcpp), EC 3.6.3.26
   ATP [cytosol] + H2O [cytosol] + Nitrate [periplasm] -> ADP [cytosol] + H+ [cytosol] + Nitrate [cytosol] + Phosphate [cytosol]
   Genes: KQ249_RS09180 [WP_014576490_1] and KQ249_RS09190 [WP_014576491_1]

63. Oxalate:Formate antiporter (periplasm) (OXFOt4pp)
   Formate [cytosol] + Oxalate [periplasm] <-> Oxalate [cytosol] + Formate [periplasm]
   Genes: KQ249_RS04270 [WP_014575659_1]

64. Phosphatidate transport via ABC system (n-C12:0, periplasm) (PA120abcpp)
   ATP [cytosol] + H2O [cytosol] + 1,2-didodecanoyl-sn-glycerol 3-phosphate [cytosol] -> ADP [cytosol] + H+ [cytosol] + Phosphate [cytosol] + 1,2-didodecanoyl-sn-glycerol 3-phosphate [periplasm]
   Genes: KQ249_RS01840 [WP_008176603_1] or KQ249_RS08345 [WP_014576329_1]

65. Phosphatidate transport via ABC system (n-C14:0, periplasm) (PA140abcpp)
   ATP [cytosol] + H2O [cytosol] + 1,2-ditetradecanoyl-sn-glycerol 3-phosphate [cytosol] -> ADP [cytosol] + H+ [cytosol] + Phosphate [cytosol] + 1,2-ditetradecanoyl-sn-glycerol 3-phosphate [periplasm]
   Genes: KQ249_RS01840 [WP_008176603_1] or KQ249_RS08345 [WP_014576329_1]

66. Phosphatidate transport via ABC system (n-C14:1, periplasm) (PA141abcpp)
   ATP [cytosol] + H2O [cytosol] + 1,2-ditetradec-7-enoyl-sn-glycerol 3-phosphate [cytosol] -> ADP [cytosol] + H+ [cytosol] + Phosphate [cytosol] + 1,2-ditetradec-7-enoyl-sn-glycerol 3-phosphate [periplasm]
   Genes: KQ249_RS01840 [WP_008176603_1] or KQ249_RS08345 [WP_014576329_1]

67. Phosphatidate transport via ABC system (n-C16:0, periplasm) (PA160abcpp)
   ATP [cytosol] + H2O [cytosol] + 1,2-dihexadecanoyl-sn-glycerol 3-phosphate [cytosol] -> ADP [cytosol] + H+ [cytosol] + Phosphate [cytosol] + 1,2-dihexadecanoyl-sn-glycerol 3-phosphate [periplasm]
   Genes: KQ249_RS01840 [WP_008176603_1] or KQ249_RS08345 [WP_014576329_1]

68. Phosphatidate transport via ABC system (n-C16:1, periplasm) (PA161abcpp)
   ATP [cytosol] + H2O [cytosol] + 1,2-dihexadec-9-enoyl-sn-glycerol 3-phosphate [cytosol] -> ADP [cytosol] + H+ [cytosol] + Phosphate [cytosol] + 1,2-dihexadec-9-enoyl-sn-glycerol 3-phosphate [periplasm]
   Genes: KQ249_RS01840 [WP_008176603_1] or KQ249_RS08345 [WP_014576329_1]

69. Phosphatidate transport via ABC system (n-C18:0, periplasm) (PA180abcpp)
   ATP [cytosol] + H2O [cytosol] + 1,2-dioctadecanoyl-sn-glycerol 3-phosphate [cytosol] -> ADP [cytosol] + H+ [cytosol] + Phosphate [cytosol] + 1,2-dioctadecanoyl-sn-glycerol 3-phosphate [periplasm]
   Genes: KQ249_RS01840 [WP_008176603_1] or KQ249_RS08345 [WP_014576329_1]

70. Phosphatidate transport via ABC system (n-C18:1, periplasm) (PA181abcpp)
   ATP [cytosol] + H2O [cytosol] + 1,2-dioctadec-11-enoyl-sn-glycerol 3-phosphate [cytosol] -> ADP [cytosol] + H+ [cytosol] + Phosphate [cytosol] + 1,2-dioctadec-11-enoyl-sn-glycerol 3-phosphate [periplasm]
   Genes: KQ249_RS01840 [WP_008176603_1] or KQ249_RS08345 [WP_014576329_1]

71. Phosphatidylethanolamine transport via ABC system (n-C12:0, periplasm) (PE120abcpp)
   ATP [cytosol] + H2O [cytosol] + Phosphatidylethanolamine (didodecanoyl, n-C12:0) [cytosol] -> ADP [cytosol] + H+ [cytosol] + Phosphate [cytosol] + Phosphatidylethanolamine (didodecanoyl, n-C12:0) [periplasm]
   Genes: KQ249_RS01840 [WP_008176603_1] or KQ249_RS08345 [WP_014576329_1] or msbA [WP_014577410_1]

72. Phosphatidylethanolamine transport via ABC system (n-C14:0, periplasm) (PE140abcpp)
   ATP [cytosol] + H2O [cytosol] + Phosphatidylethanolamine (ditetradecanoyl, n-C14:0) [cytosol] -> ADP [cytosol] + H+ [cytosol] + Phosphate [cytosol] + Phosphatidylethanolamine (ditetradecanoyl, n-C14:0) [periplasm]
   Genes: KQ249_RS01840 [WP_008176603_1] or KQ249_RS08345 [WP_014576329_1]

73. Phosphatidylethanolamine transport via ABC system (n-C14:1, periplasm) (PE141abcpp)
   ATP [cytosol] + H2O [cytosol] + Phosphatidylethanolamine (ditetradec-7-enoyl, n-C14:1) [cytosol] -> ADP [cytosol] + H+ [cytosol] + Phosphate [cytosol] + Phosphatidylethanolamine (ditetradec-7-enoyl, n-C14:1) [periplasm]
   Genes: KQ249_RS01840 [WP_008176603_1] or KQ249_RS08345 [WP_014576329_1]

74. Phosphatidylethanolamine transport via ABC system (n-C16:0, periplasm) (PE160abcpp)
   ATP [cytosol] + H2O [cytosol] + Phosphatidylethanolamine (dihexadecanoyl, n-C16:0) [cytosol] -> ADP [cytosol] + H+ [cytosol] + Phosphate [cytosol] + Phosphatidylethanolamine (dihexadecanoyl, n-C16:0) [periplasm]
   Genes: KQ249_RS01840 [WP_008176603_1] or KQ249_RS08345 [WP_014576329_1] or msbA [WP_014577410_1]

75. Phosphatidylethanolamine transport via ABC system (n-C16:1, periplasm) (PE161abcpp)
   ATP [cytosol] + H2O [cytosol] + Phosphatidylethanolamine (dihexadec-9enoyl, n-C16:1) [cytosol] -> ADP [cytosol] + H+ [cytosol] + Phosphate [cytosol] + Phosphatidylethanolamine (dihexadec-9enoyl, n-C16:1) [periplasm]
   Genes: KQ249_RS01840 [WP_008176603_1] or KQ249_RS08345 [WP_014576329_1] or msbA [WP_014577410_1]

76. Phosphatidylethanolamine transport via ABC system (n-C18:0, periplasm) (PE180abcpp)
   ATP [cytosol] + H2O [cytosol] + Phosphatidylethanolamine (dioctadecanoyl, n-C18:0) [cytosol] -> ADP [cytosol] + H+ [cytosol] + Phosphate [cytosol] + Phosphatidylethanolamine (dioctadecanoyl, n-C18:0) [periplasm]
   Genes: KQ249_RS01840 [WP_008176603_1] or KQ249_RS08345 [WP_014576329_1] or msbA [WP_014577410_1]

77. Phosphatidylethanolamine transport via ABC system (n-C18:1, periplasm) (PE181abcpp)
   ATP [cytosol] + H2O [cytosol] + Phosphatidylethanolamine (dioctadec-11-enoyl, n-C18:1) [cytosol] -> ADP [cytosol] + H+ [cytosol] + Phosphate [cytosol] + Phosphatidylethanolamine (dioctadec-11-enoyl, n-C18:1) [periplasm]
   Genes: KQ249_RS01840 [WP_008176603_1] or KQ249_RS08345 [WP_014576329_1] or msbA [WP_014577410_1]

78. Phosphatidylglycerol transport via ABC system (n-C12:0, periplasm) (PG120abcpp)
   ATP [cytosol] + H2O [cytosol] + Phosphatidylglycerol (didodecanoyl, n-C12:0) [cytosol] -> ADP [cytosol] + H+ [cytosol] + Phosphate [cytosol] + Phosphatidylglycerol (didodecanoyl, n-C12:0) [periplasm]
   Genes: KQ249_RS01840 [WP_008176603_1] or KQ249_RS08345 [WP_014576329_1]

79. Phosphatidylglycerol transport via ABC system (n-C14:0, periplasm) (PG140abcpp)
   ATP [cytosol] + H2O [cytosol] + Phosphatidylglycerol (ditetradecanoyl, n-C14:0) [cytosol] -> ADP [cytosol] + H+ [cytosol] + Phosphate [cytosol] + Phosphatidylglycerol (ditetradecanoyl, n-C14:0) [periplasm]
   Genes: KQ249_RS01840 [WP_008176603_1] or KQ249_RS08345 [WP_014576329_1]

80. Phosphatidylglycerol transport via ABC system (n-C14:1, periplasm) (PG141abcpp)
   ATP [cytosol] + H2O [cytosol] + Phosphatidylglycerol (ditetradec-7-enoyl, n-C14:1) [cytosol] -> ADP [cytosol] + H+ [cytosol] + Phosphate [cytosol] + Phosphatidylglycerol (ditetradec-7-enoyl, n-C14:1) [periplasm]
   Genes: KQ249_RS01840 [WP_008176603_1] or KQ249_RS08345 [WP_014576329_1]

81. Phosphatidylglycerol transport via ABC system (n-C16:0, periplasm) (PG160abcpp)
   ATP [cytosol] + H2O [cytosol] + Phosphatidylglycerol (dihexadecanoyl, n-C16:0) [cytosol] -> ADP [cytosol] + H+ [cytosol] + Phosphate [cytosol] + Phosphatidylglycerol (dihexadecanoyl, n-C16:0) [periplasm]
   Genes: KQ249_RS01840 [WP_008176603_1] or KQ249_RS08345 [WP_014576329_1]

82. Phosphatidylglycerol transport via ABC system (n-C16:1, periplasm) (PG161abcpp)
   ATP [cytosol] + H2O [cytosol] + Phosphatidylglycerol (dihexadec-9-enoyl, n-C16:1) [cytosol] -> ADP [cytosol] + H+ [cytosol] + Phosphate [cytosol] + Phosphatidylglycerol (dihexadec-9-enoyl, n-C16:1) [periplasm]
   Genes: KQ249_RS01840 [WP_008176603_1] or KQ249_RS08345 [WP_014576329_1]

83. Phosphatidylglycerol transport via ABC system (n-C18:0, periplasm) (PG180abcpp)
   ATP [cytosol] + H2O [cytosol] + Phosphatidylglycerol (dioctadecanoyl, n-C18:0) [cytosol] -> ADP [cytosol] + H+ [cytosol] + Phosphate [cytosol] + Phosphatidylglycerol (dioctadecanoyl, n-C18:0) [periplasm]
   Genes: KQ249_RS01840 [WP_008176603_1] or KQ249_RS08345 [WP_014576329_1]

84. Phosphatidylglycerol transport via ABC system (n-C18:1, periplasm) (PG181abcpp)
   ATP [cytosol] + H2O [cytosol] + Phosphatidylglycerol (dioctadec-11-enoyl, n-C18:1) [cytosol] -> ADP [cytosol] + H+ [cytosol] + Phosphate [cytosol] + Phosphatidylglycerol (dioctadec-11-enoyl, n-C18:1) [periplasm]
   Genes: KQ249_RS01840 [WP_008176603_1] or KQ249_RS08345 [WP_014576329_1]

85. Phosphatidylglycerophosphate transport via ABC system (n-C12:0, periplasm) (PGP120abcpp)
   ATP [cytosol] + H2O [cytosol] + Phosphatidylglycerophosphate (didodecanoyl, n-C12:0) [cytosol] -> ADP [cytosol] + H+ [cytosol] + Phosphate [cytosol] + Phosphatidylglycerophosphate (didodecanoyl, n-C12:0) [periplasm]
   Genes: KQ249_RS01840 [WP_008176603_1] or KQ249_RS08345 [WP_014576329_1] or msbA [WP_014577410_1]

86. Phosphatidylglycerophosphate transport via ABC system (n-C14:0, periplasm) (PGP140abcpp)
   ATP [cytosol] + H2O [cytosol] + Phosphatidylglycerophosphate (ditetradecanoyl, n-C14:0) [cytosol] -> ADP [cytosol] + H+ [cytosol] + Phosphate [cytosol] + Phosphatidylglycerophosphate (ditetradecanoyl, n-C14:0) [periplasm]
   Genes: KQ249_RS01840 [WP_008176603_1] or KQ249_RS08345 [WP_014576329_1]

87. Phosphatidylglycerophosphate transport via ABC system (n-C14:1, periplasm) (PGP141abcpp)
   ATP [cytosol] + H2O [cytosol] + Phosphatidylglycerophosphate (ditetradec-7-enoyl, n-C14:1) [cytosol] -> ADP [cytosol] + H+ [cytosol] + Phosphate [cytosol] + Phosphatidylglycerophosphate (ditetradec-7-enoyl, n-C14:1) [periplasm]
   Genes: KQ249_RS01840 [WP_008176603_1] or KQ249_RS08345 [WP_014576329_1]

88. Phosphatidylglycerophosphate transport via ABC system (n-C16:0, periplasm) (PGP160abcpp)
   ATP [cytosol] + H2O [cytosol] + Phosphatidylglycerophosphate (dihexadecanoyl, n-C16:0) [cytosol] -> ADP [cytosol] + H+ [cytosol] + Phosphate [cytosol] + Phosphatidylglycerophosphate (dihexadecanoyl, n-C16:0) [periplasm]
   Genes: KQ249_RS01840 [WP_008176603_1] or KQ249_RS08345 [WP_014576329_1] or msbA [WP_014577410_1]

89. Phosphatidylglycerophosphate transport via ABC system (n-C16:1, periplasm) (PGP161abcpp)
   ATP [cytosol] + H2O [cytosol] + Phosphatidylglycerophosphate (dihexadec-9-enoyl, n-C16:1) [cytosol] -> ADP [cytosol] + H+ [cytosol] + Phosphate [cytosol] + Phosphatidylglycerophosphate (dihexadec-9-enoyl, n-C16:1) [periplasm]
   Genes: KQ249_RS01840 [WP_008176603_1] or KQ249_RS08345 [WP_014576329_1] or msbA [WP_014577410_1]

90. Phosphatidylglycerophosphate transport via ABC system (n-C18:0, periplasm) (PGP180abcpp)
   ATP [cytosol] + H2O [cytosol] + Phosphatidylglycerophosphate (dioctadecanoyl, n-C18:0) [cytosol] -> ADP [cytosol] + H+ [cytosol] + Phosphate [cytosol] + Phosphatidylglycerophosphate (dioctadecanoyl, n-C18:0) [periplasm]
   Genes: KQ249_RS01840 [WP_008176603_1] or KQ249_RS08345 [WP_014576329_1] or msbA [WP_014577410_1]

91. Phosphatidylglycerophosphate transport via ABC system (n-C18:1, periplasm) (PGP181abcpp)
   ATP [cytosol] + H2O [cytosol] + Phosphatidylglycerophosphate (dioctadec-11-enoyl, n-C18:1) [cytosol] -> ADP [cytosol] + H+ [cytosol] + Phosphate [cytosol] + Phosphatidylglycerophosphate (dioctadec-11-enoyl, n-C18:1) [periplasm]
   Genes: KQ249_RS01840 [WP_008176603_1] or KQ249_RS08345 [WP_014576329_1] or msbA [WP_014577410_1]

92. Phosphate transport in via three Na+ symporter (periplasm) (PIt7ipp)
   3 Sodium [periplasm] + Phosphate [periplasm] -> 3 Sodium [cytosol] + Phosphate [cytosol]
   Genes: KQ249_RS18185 [WP_014578077_1]

93. H+/Propionate symporter (periplasm) (PPAt2pp)
   H+ [periplasm] + Propionate (n-C3:0) [periplasm] -> H+ [cytosol] + Propionate (n-C3:0) [cytosol]
   Genes: KQ249_RS10395 [WP_014576696_1]

94. Na+/Propionate symporter (periplasm) (PPAt4pp)
   Sodium [periplasm] + Propionate (n-C3:0) [periplasm] -> Sodium [cytosol] + Propionate (n-C3:0) [cytosol]
   Genes: KQ249_RS10395 [WP_014576696_1]

95. L-proline transport via ABC system (periplasm) (PROabcpp)
   ATP [cytosol] + H2O [cytosol] + L-Proline [periplasm] -> ADP [cytosol] + H+ [cytosol] + Phosphate [cytosol] + L-Proline [cytosol]
   Genes: KQ249_RS15115 [WP_014577528_1] and WP_039882079.1 and KQ249_RS15110 [WP_041645302_1] and WP_085987852.1

96. L-proline reversible transport via proton symport (periplasm) (PROt2rpp)
   H+ [periplasm] + L-Proline [periplasm] <-> H+ [cytosol] + L-Proline [cytosol]
   Genes: WP_014576777.1

97. L-Prolinylglycine (Pro-Gly) transport via ABC system (periplasm) (PROGLYabcpp)
   ATP [cytosol] + H2O [cytosol] + L-Prolinylglycine [periplasm] -> ADP [cytosol] + H+ [cytosol] + Phosphate [cytosol] + L-Prolinylglycine [cytosol]
   Genes: (KQ249_RS05100 [WP_014575818_1] and KQ249_RS05105 [WP_014575819_1] and KQ249_RS05110 [WP_014575820_1] and KQ249_RS05090 [WP_041644889_1] and KQ249_RS05095 [WP_041644890_1]) or (KQ249_RS05100 [WP_014575818_1] and KQ249_RS05105 [WP_014575819_1] and KQ249_RS05110 [WP_014575820_1] and KQ249_RS05095 [WP_041644890_1] and KQ249_RS18120 [WP_041645492_1])

98. Putrescine transport via ABC system (periplasm) (PTRCabcpp), EC 3.6.3.31
   ATP [cytosol] + H2O [cytosol] + Putrescine [periplasm] -> ADP [cytosol] + H+ [cytosol] + Phosphate [cytosol] + Putrescine [cytosol]
   Genes: KQ249_RS03565 [WP_041645958_1] or (potA [WP_008177198_1] and KQ249_RS03555 [WP_014579176_1] and potB [WP_041645954_1] and potC [WP_041645956_1]) or (KQ249_RS08820 [WP_014576417_1] and potA [WP_014576419_1] and KQ249_RS08835 [WP_014576420_1] and KQ249_RS08825 [WP_041645054_1]) or (KQ249_RS08820 [WP_014576417_1] and potA [WP_014576419_1] and KQ249_RS08825 [WP_041645054_1] and WP_085987847.1)

99. P XYLtpp (P_XYLtpp)
   P-methyltoluene [periplasm] <-> P-methyltoluene [cytosol]

100. Pyruvate reversible transport via proton symport (periplasm) (PYRt2rpp)
   H+ [periplasm] + Pyruvate [periplasm] <-> H+ [cytosol] + Pyruvate [cytosol]
   Genes: KQ249_RS10395 [WP_014576696_1]

101. Pyruvate transport via sodium symport (PYRt4pp)
   Sodium [periplasm] + Pyruvate [periplasm] -> Sodium [cytosol] + Pyruvate [cytosol]
   Genes: KQ249_RS10395 [WP_014576696_1]

102. Salmochelin S4 transport via ABC system periplasm (SALCHS4abcpp)
   ATP [cytosol] + H2O [cytosol] + Salmochelin-S4 [cytosol] -> ADP [cytosol] + H+ [cytosol] + Phosphate [cytosol] + Salmochelin-S4 [periplasm]
   Genes: KQ249_RS08345 [WP_014576329_1]

103. Spermidine transport via ABC system (periplasm) (SPMDabcpp), EC 3.6.3.31
   ATP [cytosol] + H2O [cytosol] + Spermidine [periplasm] -> ADP [cytosol] + H+ [cytosol] + Phosphate [cytosol] + Spermidine [cytosol]
   Genes: potA [WP_008177198_1] and KQ249_RS03555 [WP_014579176_1] and potB [WP_041645954_1] and potC [WP_041645956_1]

104. Sucrose transport via PEP:Pyr  (periplasm) (SUCptspp)
   Phosphoenolpyruvate [cytosol] + Sucrose [periplasm] -> Pyruvate [cytosol] + Sucrose 6-phosphate [cytosol]

105. Urea transport via facilitate diffusion (periplasm) (UREAtpp)
   Urea [periplasm] <-> Urea [cytosol]

106. L-valine transport via ABC system (periplasm) (VALabcpp)
   ATP [cytosol] + H2O [cytosol] + L-Valine [periplasm] -> ADP [cytosol] + H+ [cytosol] + Phosphate [cytosol] + L-Valine [cytosol]
   Genes: (KQ249_RS15115 [WP_014577528_1] and WP_039882079.1 and KQ249_RS15110 [WP_041645302_1] and WP_085987852.1) or (KQ249_RS19390 [WP_008171549_1] and KQ249_RS19370 [WP_014578283_1] and livH [WP_014578284_1] and KQ249_RS19380 [WP_014578285_1] and livG [WP_014578286_1]) or (KQ249_RS17620 [WP_008173788_1] and WP_014577970.1 and KQ249_RS17625 [WP_014577971_1] and KQ249_RS17630 [WP_014577972_1] and KQ249_RS17635 [WP_014577973_1])

107. L-arabinose transport via proton symport (periplasm) (ARBt2rpp)
   L-Arabinose [periplasm] + H+ [periplasm] <-> L-Arabinose [cytosol] + H+ [cytosol]

108. L-arabinose transport via proton antiport (periplasm) (ARBt3ipp)
   L-Arabinose [cytosol] + H+ [periplasm] -> H+ [cytosol] + L-Arabinose [periplasm]
   Genes: KQ249_RS17690 [WP_014577985_1]

109. L-arginine transport via ABC system (periplasm) (ARGabcpp), EC 3.6.3.21
   ATP [cytosol] + H2O [cytosol] + L-Arginine [periplasm] -> ADP [cytosol] + L-Arginine [cytosol] + H+ [cytosol] + Phosphate [cytosol]
   Genes: KQ249_RS15115 [WP_014577528_1] and WP_039882079.1 and KQ249_RS15110 [WP_041645302_1] and WP_085987852.1

110. L-arginine transport out via proton antiport (cytoplasm to periplasm) (ARGt3pp)
   L-Arginine [cytosol] + H+ [periplasm] -> H+ [cytosol] + L-Arginine [periplasm]
   Genes: KQ249_RS08490 [WP_014576356_1]

111. Arsenate reversible transport via symport (periplasm) (ASO4rt2rpp)
   H+ [periplasm] + Arsenate [periplasm] <-> Arsenate [cytosol] + H+ [cytosol]

112. Arsenate transporter via sodium antiport (periplasm) (ASO4t4pp)
   Arsenate [cytosol] + Sodium [periplasm] -> Sodium [cytosol] + Arsenate [periplasm]
   Genes: arsB [WP_014578580_1]

113. Cadmium (Cd+2) transport out via proton antiport (periplasm) (CD2t4pp)
   Cadmium [cytosol] + H+ [periplasm] + Potassium [periplasm] -> H+ [cytosol] + Potassium [cytosol] + Cadmium [periplasm]
   Genes: KQ249_RS04915 [WP_004578690_1] and KQ249_RS04655 [WP_014575740_1] and KQ249_RS04660 [WP_014575741_1] and KQ249_RS04650 [WP_041644862_1]

114. Ammonium transport out via K+ antiport (periplasm) (NH4t4pp)
   Potassium [cytosol] + Ammonium [periplasm] -> Ammonium [cytosol] + Potassium [periplasm]
   Genes: KQ249_RS03275 [WP_014579123_1]

115. Cobalt transport out via proton antiporter (periplasm) (COBALTt4pp)
   Co2+ [cytosol] + H+ [periplasm] + Potassium [periplasm] -> H+ [cytosol] + Potassium [cytosol] + Co2+ [periplasm]
   Genes: KQ249_RS04915 [WP_004578690_1] and KQ249_RS04655 [WP_014575740_1] and KQ249_RS04660 [WP_014575741_1] and KQ249_RS04650 [WP_041644862_1]

116. Iron(II) transport out via antiport (periplasm) (FE2t4pp)
   Fe2+ [cytosol] + H+ [periplasm] + Potassium [periplasm] -> H+ [cytosol] + Potassium [cytosol] + Fe2+ [periplasm]
   Genes: KQ249_RS04915 [WP_004578690_1] and KQ249_RS04655 [WP_014575740_1] and KQ249_RS04660 [WP_014575741_1] and KQ249_RS04650 [WP_041644862_1]

117. Nickel transport out via antiport (periplasm) (NI2t4pp)
   Nickel [cytosol] + H+ [periplasm] + Potassium [periplasm] -> H+ [cytosol] + Potassium [cytosol] + Nickel [periplasm]
   Genes: KQ249_RS04915 [WP_004578690_1] and KQ249_RS04655 [WP_014575740_1] and KQ249_RS04660 [WP_014575741_1] and KQ249_RS04650 [WP_041644862_1]

118. Zinc transport out via antiport (periplasm) (ZN2t4pp)
   Zinc [cytosol] + H+ [periplasm] + Potassium [periplasm] -> H+ [cytosol] + Potassium [cytosol] + Zinc [periplasm]
   Genes: KQ249_RS04915 [WP_004578690_1] and KQ249_RS04655 [WP_014575740_1] and KQ249_RS04660 [WP_014575741_1] and KQ249_RS04650 [WP_041644862_1]

119. L-cysteine export via ABC system (cytoplasm to periplasm) (CYSabc2pp), EC 3.6.3.21
   ATP [cytosol] + L-Cysteine [cytosol] + H2O [cytosol] -> ADP [cytosol] + H+ [cytosol] + Phosphate [cytosol] + L-Cysteine [periplasm]
   Genes: cydD [WP_014577125_1] and cydC [WP_014577126_1]

120. L-cysteine uptake via ABC system (periplasm) (CYSabcpp), EC 3.6.3.21
   ATP [cytosol] + H2O [cytosol] + L-Cysteine [periplasm] -> ADP [cytosol] + L-Cysteine [cytosol] + H+ [cytosol] + Phosphate [cytosol]

121. L-cysteine export via facilitated transport (CYStpp)
   L-Cysteine [cytosol] -> L-Cysteine [periplasm]
   Genes: KQ249_RS01165 [WP_014578723_1]

122. D-arabinose transport via proton symport (periplasm) (DARBt2rpp)
   H+ [periplasm] + D Arabinose [periplasm] -> H+ [cytosol] + D Arabinose [cytosol]

123. D-arabinose transport via proton antiport (periplasm) (DARBt3ipp)
   H+ [periplasm] + D Arabinose [cytosol] -> H+ [cytosol] + D Arabinose [periplasm]
   Genes: cra [WP_049784503_1]

124. Glutathione export via ABC system (cytoplasm to periplasm) (GTHRDabc2pp)
   ATP [cytosol] + Reduced glutathione [cytosol] + H2O [cytosol] -> ADP [cytosol] + H+ [cytosol] + Phosphate [cytosol] + Reduced glutathione [periplasm]
   Genes: cydD [WP_014577125_1] and cydC [WP_014577126_1]

125. Reduced glutathione via ABC system (periplasm) (GTHRDabcpp)
   ATP [cytosol] + H2O [cytosol] + Reduced glutathione [periplasm] -> ADP [cytosol] + Reduced glutathione [cytosol] + H+ [cytosol] + Phosphate [cytosol]
   Genes: (KQ249_RS13185 [WP_014577173_1] and WP_014578063.1 and KQ249_RS18115 [WP_014578064_1] and KQ249_RS05090 [WP_041644889_1]) or (WP_014578062.1 and WP_014578063.1 and KQ249_RS18115 [WP_014578064_1] and KQ249_RS05090 [WP_041644889_1])

126. Indole transport via proton symport, irreversible (periplasm) (INDOLEt2pp)
   H+ [cytosol] + Indole [cytosol] -> H+ [periplasm] + Indole [periplasm]
   Genes: KQ249_RS08795 [WP_014576412_1] or (KQ249_RS08795 [WP_014576412_1] and KQ249_RS08800 [WP_014576413_1]) or (KQ249_RS06385 [WP_014576009_1] and KQ249_RS08795 [WP_014576412_1] and KQ249_RS08800 [WP_014576413_1])

127. Indole transport via proton symport, reversible (periplasm) (INDOLEt2rpp)
   H+ [periplasm] + Indole [periplasm] <-> H+ [cytosol] + Indole [cytosol]

128. Lactose transport via proton aniport (periplasm) (LCTSt3ipp)
   Lactose [cytosol] + H+ [periplasm] -> H+ [cytosol] + Lactose [periplasm]
   Genes: KQ249_RS17690 [WP_014577985_1]

129. Lactose transport via proton symport (periplasm) (LCTStpp)
   H+ [periplasm] + Lactose [periplasm] <-> H+ [cytosol] + Lactose [cytosol]

130. Melibiose transport in via symport (periplasm) (MELIBt2pp)
   H+ [periplasm] + Melibiose [periplasm] -> H+ [cytosol] + Melibiose [cytosol]

131. Melibiose transport in via antiport (periplasm) (MELIBt3ipp)
   Melibiose [cytosol] + H+ [periplasm] -> H+ [cytosol] + Melibiose [periplasm]
   Genes: KQ249_RS17690 [WP_014577985_1]

132. L-threonine transport via ABC system (periplasm) (THRabcpp)
   ATP [cytosol] + H2O [cytosol] + L-Threonine [periplasm] -> ADP [cytosol] + H+ [cytosol] + Phosphate [cytosol] + L-Threonine [cytosol]
   Genes: KQ249_RS19390 [WP_008171549_1] and KQ249_RS19370 [WP_014578283_1] and livH [WP_014578284_1] and KQ249_RS19380 [WP_014578285_1] and livG [WP_014578286_1]

133. L-threonine efflux transport via proton antiport (periplasm) (THRt2pp)
   L-Threonine [cytosol] + H+ [periplasm] -> H+ [cytosol] + L-Threonine [periplasm]
   Genes: KQ249_RS20275 [WP_041645664_1]